Pyridoxal 5'-phosphate biosynthesis

Organism: Cucumis sativus
Source: Plant Reactome R-CSA-1119594; GO: pyridoxal 5'-phosphate biosynthetic process (GO:0042823)

Inferred computationally, by protein orthology, from the curated rice pathway; names of forms and residue numbers follow that pathway's proteins.

Part of: Cofactor biosyntheses

Steps (the source gives no order):

Reaction 1: 1-deoxy-D-xylulose-5-phosphate synthase
Reaction: D-glyceraldehyde-3-phosphate + PYR -> 1-deoxy-D-xylulose 5-phosphate + CO2
Location: cytosol
Catalysed by: 1-deoxy-D-xylulose-5-phosphate synthase, 1-deoxy-D-xylulose-5-phosphate synthase activity (EC 2.2.1.7)
Where:
  D-glyceraldehyde-3-phosphate = glyceraldehyde 3-phosphate
  PYR = pyruvate
  1-deoxy-D-xylulose-5-phosphate synthase = any of LOC101214927, LOC101220427
Leads on, in another pathway, to: 2-C-methyl-D-erythritol-4-phosphate+NADP+->1-deoxy-D-xylulose 5-phosphate+NADPH (in Methylerythritol phosphate pathway)

Reaction 2: pyridoxal 5'-phosphate synthase
Reaction: PDXP + O2 -> H2O2 + PXLP
Location: cytosol
Catalysed by: pyridoxal 5'-phosphate synthase, pyridoxamine phosphate oxidase activity (EC 1.4.3.5)
Where:
  PDXP = pyridoxine 5'-phosphate
  PXLP = pyridoxal 5'-phosphate(2-)
  pyridoxal 5'-phosphate synthase = any of LOC101207384, LOC101216483, LOC101207469

Participating genes (5): LOC101207384, LOC101207469, LOC101214927, LOC101216483, LOC101220427